Organism: Flexilinea flocculi. Proteins placed by automatic annotation (unreviewed entries).

Sub-pathway: (S)-dihydroorotate from bicarbonate
Step 2 of 3: aspartate carbamoyltransferase (EC 2.1.3.2). Genes: pyrB (ATC1_12393, A0A0K8PB31)
  carbamoyl phosphate + L-aspartate = N-carbamoyl-L-aspartate + phosphate + H(+) [RHEA:20013]

Sub-pathway: UMP from orotate
Step 1 of 2: orotate phosphoribosyltransferase (EC 2.4.2.10). Genes: pyrE (ATC1_131187, A0A0S7BXJ7)
  orotidine 5'-phosphate + diphosphate = orotate + 5-phospho-alpha-D-ribose 1-diphosphate [RHEA:10380]
Step 2 of 2: orotidine-5'-phosphate decarboxylase (EC 4.1.1.23). Genes: pyrF (ATC1_131188, A0A0S7BVJ0)
  orotidine 5'-phosphate + H(+) = UMP + CO2 [RHEA:11596]

Not placed at a step:
Member. Genes: pyrD (ATC1_12392, A0A0K8PCI3)
  (S)-dihydroorotate + A = orotate + AH2 [RHEA:18073]
Other members. Genes: ATC1_13506 (A0A0S7BRR7)

Pathway: UMP biosynthesis via de novo pathway (pyrimidine metabolism) in Flexilinea flocculi.
